Protein glycosylation in Cryptococcus deuterogattii R265

Class: Protein modification. Proteins placed by automatic annotation (unreviewed entries).

Member: UDP-N-acetylglucosamine--dolichyl-phosphate N-acetylglucosaminephosphotransferase (EC 2.7.8.15). Genes: CNBG_3752 (A0A095CCF3)
  a di-trans,poly-cis-dolichyl phosphate + UDP-N-acetyl-alpha-D-glucosamine = an N-acetyl-alpha-D-glucosaminyl-diphospho-di-trans,poly-cis-dolichol + UMP [RHEA:13289]
Member: dolichyldiphosphatase (EC 3.6.1.43). Genes: CNBG_3654 (A0A095D9Z0)
  a di-trans,poly-cis-dolichyl diphosphate + H2O = a di-trans,poly-cis-dolichyl phosphate + phosphate + H(+) [RHEA:14385]
Member: dolichyl-phosphate-mannose--protein mannosyltransferase (EC 2.4.1.109). Genes: CNBG_5604 (A0A095DGD8), CNBG_0576 (A0A095EB19)
  a di-trans,poly-cis-dolichyl beta-D-mannosyl phosphate + L-seryl-[protein] = 3-O-(alpha-D-mannosyl)-L-seryl-[protein] + a di-trans,poly-cis-dolichyl phosphate + H(+) [RHEA:17377]
  a di-trans,poly-cis-dolichyl beta-D-mannosyl phosphate + L-threonyl-[protein] = 3-O-(alpha-D-mannosyl)-L-threonyl-[protein] + a di-trans,poly-cis-dolichyl phosphate + H(+) [RHEA:53396]
Member: GDP-Man:Man1GlcNAc2-PP-dolichol alpha-1,3-mannosyltransferase (EC 2.4.1.132); GDP-Man:Man2GlcNAc2-PP-dolichol alpha-1,6-mannosyltransferase (EC 2.4.1.257). Genes: CNBG_6038 (A0A095CIP6)
  a beta-D-Man-(1->4)-beta-D-GlcNAc-(1->4)-alpha-D-GlcNAc-diphospho-di-trans,poly-cis-dolichol + GDP-alpha-D-mannose = an alpha-D-Man-(1->3)-beta-D-Man-(1->4)-beta-D-GlcNAc-(1->4)-alpha-D-GlcNAc-diphospho-di-trans,poly-cis-dolichol + GDP + H(+) [RHEA:29515]
  an alpha-D-Man-(1->3)-beta-D-Man-(1->4)-beta-D-GlcNAc-(1->4)-alpha-D-GlcNAc-diphospho-di-trans,poly-cis-dolichol + GDP-alpha-D-mannose = an alpha-D-Man-(1->3)-[alpha-D-Man-(1->6)]-beta-D-Man-(1->4)-beta-D-GlcNAc-(1->4)-alpha-D-GlcNAc-diphospho-di-trans,poly-cis-dolichol + GDP + H(+) [RHEA:29519]
Member: dolichyl-P-Man:Man5GlcNAc2-PP-dolichol alpha-1,3-mannosyltransferase (EC 2.4.1.258). Genes: CNBG_4549 (A0A095DCX6)
  an alpha-D-Man-(1->2)-alpha-D-Man-(1->2)-alpha-D-Man-(1->3)-[alpha-D-Man-(1->6)]-beta-D-Man-(1->4)-beta-D-GlcNAc-(1->4)-alpha-D-GlcNAc-diphospho-di-trans,poly-cis-dolichol + a di-trans,poly-cis-dolichyl beta-D-mannosyl phosphate = an alpha-D-Man-(1->2)-alpha-D-Man-(1->2)-alpha-D-Man-(1->3)-[alpha-D-Man-(1->3)-alpha-D-Man-(1->6)]-beta-D-Man-(1->4)-beta-D-GlcNAc-(1->4)-alpha-D-GlcNAc-diphospho-di-trans,poly-cis-dolichol + a di-trans,poly-cis-dolichyl phosphate + H(+) [RHEA:29527]
Member: dolichyl-P-Man:Man7GlcNAc2-PP-dolichol alpha-1,6-mannosyltransferase (EC 2.4.1.260). Genes: CNBG_3379 (A0A095D943)
  an alpha-D-Man-(1->2)-alpha-D-Man-(1->2)-alpha-D-Man-(1->3)-[alpha-D-Man-(1->2)-alpha-D-Man-(1->3)-alpha-D-Man-(1->6)]-beta-D-Man-(1->4)-beta-D-GlcNAc-(1->4)-alpha-D-GlcNAc-diphospho-di-trans,poly-cis-dolichol + a di-trans,poly-cis-dolichyl beta-D-mannosyl phosphate = an alpha-D-Man-(1->2)-alpha-D-Man-(1->2)-alpha-D-Man-(1->3)-[alpha-D-Man-(1->2)-alpha-D-Man-(1->3)-[alpha-D-Man-(1->6)]-alpha-D-Man-(1->6)]-beta-D-Man-(1->4)-beta-D-GlcNAc-(1->4)-alpha-D-GlcNAc-diphospho-di-trans,poly-cis-dolichol + a di-trans,poly-cis-dolichyl phosphate + H(+) [RHEA:29535]
Member: ditrans,polycis-polyprenyl diphosphate synthase [(2E,6E)-farnesyl diphosphate specific] (EC 2.5.1.87). Genes: CNBG_2991 (A0A095EIS2)
  n isopentenyl diphosphate + (2E,6E)-farnesyl diphosphate = a di-trans,poly-cis-polyprenyl diphosphate + n diphosphate [RHEA:53008]
Member: dolichyl-phosphate-mannose--protein mannosyltransferase (EC 2.4.1.109). Genes: CNBG_5899 (A0A095DH13)
  a di-trans,poly-cis-dolichyl beta-D-mannosyl phosphate + L-threonyl-[protein] = 3-O-(alpha-D-mannosyl)-L-threonyl-[protein] + a di-trans,poly-cis-dolichyl phosphate + H(+) [RHEA:53396]
  a di-trans,poly-cis-dolichyl beta-D-mannosyl phosphate + L-seryl-[protein] = 3-O-(alpha-D-mannosyl)-L-seryl-[protein] + a di-trans,poly-cis-dolichyl phosphate + H(+) [RHEA:17377]
Other members. Genes: CNBG_0943 (A0A095C2I8), CNBG_1438 (A0A095C457), CNBG_1487 (A0A095C7L8), CNBG_6009 (A0A095DHS1), CNBG_1071 (A0A095ECL6), CNBG_3506 (A0A095EKI6), CNBG_9164 (A0A0L6DI77)
